MapMan bin: Protein homeostasis > autophagy > initiation complex > kinase component ATG1
Species: Chara braunii
Database: MapMan bin assignment (PLAZA 5.0)
Identifier: 19.3.1.1
Parent bin: Protein homeostasis > autophagy > initiation complex

Genes assigned to this bin (1):
- CBR_g36585
